Chorismate biosynthesis in Trichoderma virens Gv29-8

Class: Metabolic intermediate biosynthesis. Proteins placed by automatic annotation (unreviewed entries).

Sub-pathway: chorismate from D-erythrose 4-phosphate and phosphoenolpyruvate
Step 1 of 7: 3-deoxy-7-phosphoheptulonate synthase (EC 2.5.1.54). Genes: TRIVIDRAFT_172191 (G9N294)
  D-erythrose 4-phosphate + phosphoenolpyruvate + H2O = 7-phospho-2-dehydro-3-deoxy-D-arabino-heptonate + phosphate [RHEA:14717]
Step 6 of 7: 3-phosphoshikimate 1-carboxyvinyltransferase (EC 2.5.1.19); 3-dehydroquinate synthase (EC 4.2.3.4); 3-dehydroquinate dehydratase (EC 4.2.1.10); shikimate dehydrogenase (NADP(+)) (EC 1.1.1.25); shikimate kinase (EC 2.7.1.71). Genes: TRIVIDRAFT_43497 (G9N6I9)
  3-phosphoshikimate + phosphoenolpyruvate = 5-O-(1-carboxyvinyl)-3-phosphoshikimate + phosphate [RHEA:21256]
  7-phospho-2-dehydro-3-deoxy-D-arabino-heptonate = 3-dehydroquinate + phosphate [RHEA:21968]
  3-dehydroquinate = 3-dehydroshikimate + H2O [RHEA:21096]
  shikimate + NADP(+) = 3-dehydroshikimate + NADPH + H(+) [RHEA:17737]
  shikimate + ATP = 3-phosphoshikimate + ADP + H(+) [RHEA:13121]

Not placed at a step:
Other members. Genes: TRIVIDRAFT_215686 (G9MKT8)
